# Enzyme classification > EC_3 hydrolases > EC_3.5 hydrolase acting on carbon-nitrogen bond, other than peptide bond

Organism: Fragaria vesca
Source: MapMan bin assignment (PLAZA 5.0)

Genes assigned to this bin (2):
- FvH4_2g26640
- FvH4_2g16990

Identifier: 50.3.5
Parent bin: Enzyme classification > EC_3 hydrolases
